One subsystem of EMBL GEMs Corynebacterium ulceribovis DSM 45146, a genome-scale metabolic model of Corynebacterium ulceribovis DSM 45146: 14 reactions and 10 genes.
The model file names no subsystems; reactions are grouped by the subsystem or pathway that their identifiers have in BiGG, VMH, KEGG or MetaCyc, so a group may be only a fragment of its pathway.

- H+ + 2 Pyruvate → (S)-2-Acetolactate + CO2 in the cytosol. Acetolactate synthase (EC 2.2.1.6), encoded by WP_018023709.1 and WP_026162139.1.
- (R)-2,3-Dihydroxy-3-methylbutanoate → 3-Methyl-2-oxobutanoate + H2O in the cytosol. Dihydroxy-acid dehydratase (2,3-dihydroxy-3-methylbutanoate) (EC 4.2.1.9), encoded by WP_018023705.1.
- 3-Methyl-2-oxobutanoate + Acetyl-CoA + H2O → 3-Carboxy-3-hydroxy-4-methylpentanoate + CoA + H+ in the cytosol. 2-isopropylmalate synthase (EC 2.3.3.13), encoded by WP_018023114.1.
- 2-Isopropylmaleate + H2O ⇌ 3-Carboxy-3-hydroxy-4-methylpentanoate in the cytosol. 2-isopropylmalate hydratase (EC 4.2.1.33), encoded by WP_018023747.1 and WP_018023748.1.
- 2-Oxoglutarate + L-Valine ⇌ 3-Methyl-2-oxobutanoate + L-Glutamate in the cytosol. Valine transaminase (EC 2.6.1.6), encoded by WP_026162301.1.
- 2-Oxoglutarate + L-Isoleucine ⇌ (S)-3-Methyl-2-oxopentanoate + L-Glutamate in the cytosol. Isoleucine transaminase (EC 2.6.1.42), encoded by WP_026162301.1.
- 2-Oxoglutarate + L-Leucine ⇌ 4-Methyl-2-oxopentanoate + L-Glutamate in the cytosol. Leucine transaminase (EC 2.6.1.67), encoded by WP_026162301.1.
- 3-Carboxy-2-hydroxy-4-methylpentanoate + NAD+ → 3-Carboxy-4-methyl-2-oxopentanoate + H+ + NADH in the cytosol. 3-isopropylmalate dehydrogenase (EC 1.1.1.85), encoded by WP_026162142.1.
- 3-Carboxy-4-methyl-2-oxopentanoate + H+ → 4-Methyl-2-oxopentanoate + CO2 in the cytosol. 2-Oxo-4-methyl-3-carboxypentanoate decarboxylation (EC 1.1.1.85), spontaneous (no gene).
- 3-Carboxy-2-hydroxy-4-methylpentanoate ⇌ 2-Isopropylmaleate + H2O in the cytosol. 3-isopropylmalate dehydratase (EC 4.2.1.33), encoded by WP_018023747.1 and WP_018023748.1.
- L-Threonine → 2-Oxobutanoate + Ammonium in the cytosol. L-threonine deaminase (EC 4.3.1.19), encoded by WP_051061030.1.
- 2-Oxobutanoate + H+ + Pyruvate → (S)-2-Aceto-2-hydroxybutanoate + CO2 in the cytosol. 2-aceto-2-hydroxybutanoate synthase (EC 2.2.1.6), no gene assigned.
- (S)-2-Aceto-2-hydroxybutanoate + H+ + NADPH ⇌ (R)-2,3-Dihydroxy-3-methylpentanoate + NADP+ in the cytosol. Ketol-acid reductoisomerase (2-Acetolactate) (EC 1.1.1.86), encoded by WP_018023710.1.
- (R)-2,3-Dihydroxy-3-methylpentanoate → (S)-3-Methyl-2-oxopentanoate + H2O in the cytosol. Dihydroxy-acid dehydratase (2,3-dihydroxy-3-methylpentanoate) (EC 4.2.1.9), encoded by WP_018023705.1.

Genes: WP_018023709.1, WP_026162139.1, WP_018023705.1, WP_026162301.1, WP_026162142.1, WP_018023747.1, WP_018023748.1, WP_018023114.1, WP_018023710.1, WP_051061030.1

Subsystem: Valine, leucine, and isoleucine metabolism